Organism: Flavobacterium luteum. Proteins placed by automatic annotation (unreviewed entries).

Member: pyruvate, water dikinase (EC 2.7.9.2). Genes: ppsA (F6464_01250, A0A7J5AJS4)
  pyruvate + ATP + H2O = phosphoenolpyruvate + AMP + phosphate + 2 H(+) [RHEA:11364]
Member: glucose-6-phosphate isomerase (EC 5.3.1.9). Genes: pgi (F6464_07480, A0A7J5AER3)
  alpha-D-glucose 6-phosphate = beta-D-fructose 6-phosphate [RHEA:11816]
Member: triose-phosphate isomerase (EC 5.3.1.1). Genes: tpiA (F6464_03480, A0A7J5AKQ4)
  D-glyceraldehyde 3-phosphate = dihydroxyacetone phosphate [RHEA:18585]
Member: phosphoenolpyruvate carboxykinase (ATP) (EC 4.1.1.49). Genes: pckA (F6464_02675, A0A7J5AKA4)
  oxaloacetate + ATP = phosphoenolpyruvate + ADP + CO2 [RHEA:18617]

Pathway: gluconeogenesis (carbohydrate biosynthesis) in Flavobacterium luteum.
